Organism: Trichoplusia ni. Proteins placed by automatic annotation (unreviewed entries).

Sub-pathway: S-methyl-5-thio-alpha-D-ribose 1-phosphate from S-methyl-5'-thioadenosine (phosphorylase route)
Step 1 of 1: S-methyl-5'-thioadenosine phosphorylase (EC 2.4.2.28). Genes: LOC113499273 (A0A7E5W4R3)
  S-methyl-5'-thioadenosine + phosphate = 5-(methylsulfanyl)-alpha-D-ribose 1-phosphate + adenine [RHEA:11852]

Sub-pathway: L-methionine from S-methyl-5-thio-alpha-D-ribose 1-phosphate
Step 1 of 6: S-methyl-5-thioribose-1-phosphate isomerase (EC 5.3.1.23). Genes: LOC113500626 (A0A7E5W9F6)
  5-(methylsulfanyl)-alpha-D-ribose 1-phosphate = 5-(methylsulfanyl)-D-ribulose 1-phosphate [RHEA:19989]
Step 2 of 6: methylthioribulose 1-phosphate dehydratase (EC 4.2.1.109). Genes: LOC113505814 (A0A7E5WUD6)
  5-(methylsulfanyl)-D-ribulose 1-phosphate = 5-methylsulfanyl-2,3-dioxopentyl phosphate + H2O [RHEA:15549]
Step 5 of 6: acireductone dioxygenase (Ni(2+)-requiring) (EC 1.13.11.53); acireductone dioxygenase (Fe(2+)-requiring) (EC 1.13.11.54). Genes: LOC113501730 (A0A7E5WF00)
  1,2-dihydroxy-5-(methylsulfanyl)pent-1-en-3-one + O2 = 3-(methylsulfanyl)propanoate + CO + formate + 2 H(+) [RHEA:14161]
  1,2-dihydroxy-5-(methylsulfanyl)pent-1-en-3-one + O2 = 4-methylsulfanyl-2-oxobutanoate + formate + 2 H(+) [RHEA:24504]

Pathway: L-methionine biosynthesis via salvage pathway (amino-acid biosynthesis) in Trichoplusia ni.
